Organism: Bombyx mandarina. Proteins placed by automatic annotation (unreviewed entries).

Sub-pathway: phosphatidylglycerol from CDP-diacylglycerol
Step 1 of 2: CDP-diacylglycerol--glycerol-3-phosphate 1-phosphatidyltransferase (EC 2.7.8.5). Genes: LOC114240686 (A0A6J2JCA5)
  a CDP-1,2-diacyl-sn-glycerol + sn-glycerol 3-phosphate = a 1,2-diacyl-sn-glycero-3-phospho-(1'-sn-glycero-3'-phosphate) + CMP + H(+) [RHEA:12593]

Pathway: phosphatidylglycerol biosynthesis (phospholipid metabolism) in Bombyx mandarina.
